IAA biosynthesis VI (via indole-3-acetamide)

Organism: Oryza sativa Indica Group
Source: Plant Reactome R-OSI-1119388; GO: obsolete indoleacetic acid biosynthetic process via tryptophan (GO:0009848)

Inferred computationally, by protein orthology, from the curated rice pathway; names of forms and residue numbers follow that pathway's proteins.

Parent pathway: Hormone signaling, transport, and metabolism

Steps:

1. indole acetamide hydrolase/amidase
Inputs: indole-3-acetamide + H2O
Outputs: IAA + NH3
Location: cytosol
Catalysed by: amidase family protein, amidase activity (EC 3.5.1.4)
Where:
  IAA = indole-3-acetic acid
  amidase family protein = any of BGIOSGA015794, BGIOSGA015795

Genes (2): BGIOSGA015794, BGIOSGA015795